Organism: Petunia axillaris
Source: PlantRegMap (part 5 of 8)
Method: promoter scan with the factor's binding motif, no further support

Genes with the motif in their promoter, continued:
Peaxi162Scf00201g00414, Peaxi162Scf00444g00008, Peaxi162Scf00970g00156, Peaxi162Scf00057g02723, Peaxi162Scf00345g01023, Peaxi162Scf00050g00101, Peaxi162Scf00015g00181, Peaxi162Scf00007g01728, Peaxi162Scf00357g00414, Peaxi162Scf00452g00720, Peaxi162Scf00401g00087, Peaxi162Scf00047g02337, Peaxi162Scf00740g00422, Peaxi162Scf00724g00713, Peaxi162Scf00683g00026, Peaxi162Scf00092g01414, Peaxi162Scf00853g00422, Peaxi162Scf00064g00135, Peaxi162Scf00225g00006, Peaxi162Scf00508g00001, Peaxi162Scf00695g00042, Peaxi162Scf00597g00826, Peaxi162Scf02148g00213, Peaxi162Scf00170g00918, Peaxi162Scf00685g00413,
Peaxi162Scf00212g00215, Peaxi162Scf00136g01814, Peaxi162Scf01021g00023, Peaxi162Scf00660g00120, Peaxi162Scf01324g00241, Peaxi162Scf00133g00155, Peaxi162Scf00237g01219, Peaxi162Scf00362g00351, Peaxi162Scf00293g00112, Peaxi162Scf00175g00320, Peaxi162Scf00413g00012, Peaxi162Scf00036g10015, Peaxi162Scf00011g00061, Peaxi162Scf00074g00926, Peaxi162Scf00169g00005, Peaxi162Scf00258g00098, Peaxi162Scf00185g00095, Peaxi162Scf00189g00920, Peaxi162Scf00263g00229, Peaxi162Scf00165g00015, Peaxi162Scf00074g00108, Peaxi162Scf01290g00223, Peaxi162Scf00037g01328, Peaxi162Scf00030t00211, Peaxi162Scf00016g02740,
Peaxi162Scf01009g00219, Peaxi162Scf00328g00319, Peaxi162Scf00572g00008, Peaxi162Scf00920g00510, Peaxi162Scf00491g00089, Peaxi162Scf00032g00171, Peaxi162Scf00528g00220, Peaxi162Scf00341g00621, Peaxi162Scf00689g00224, Peaxi162Scf00369g00067, Peaxi162Scf00579g00013, Peaxi162Scf00724g00117, Peaxi162Scf00128g00833, Peaxi162Scf00240g01429, Peaxi162Scf00619g00113, Peaxi162Scf00167t00041, Peaxi162Scf00421g00523, Peaxi162Scf00392g00027, Peaxi162Scf00550g00543, Peaxi162Scf00411g00719, Peaxi162Scf00477g00114, Peaxi162Scf00206g00045, Peaxi162Scf00165g00119, Peaxi162Scf00444g00017, Peaxi162Scf00168g00169,
Peaxi162Scf00222g00117, Peaxi162Scf00228g00112, Peaxi162Scf00251g00014, Peaxi162Scf00324g00081, Peaxi162Scf00808g00111, Peaxi162Scf00071g00258, Peaxi162Scf00079g02016, Peaxi162Scf02748g00006, Peaxi162Scf00201g00117, Peaxi162Scf00320g00053, Peaxi162Scf00337g00075, Peaxi162Scf01049g00013, Peaxi162Scf01064g00115, Peaxi162Scf00045g01830, Peaxi162Scf00001g00026, Peaxi162Scf00402g00927, Peaxi162Scf00427g00516, Peaxi162Scf00815t00031, Peaxi162Scf00098g00814, Peaxi162Scf00030g01820, Peaxi162Scf00286g00449, Peaxi162Scf00487g00114, Peaxi162Scf00173g01213, Peaxi162Scf01090g00130, Peaxi162Scf00959g00414,
Peaxi162Scf00928g00128, Peaxi162Scf00701g00055, Peaxi162Scf00691g00215, Peaxi162Scf00583g00541, Peaxi162Scf00234g00222, Peaxi162Scf00688g00358, Peaxi162Scf00548g00066, Peaxi162Scf00092g00516, Peaxi162Scf00078g00424, Peaxi162Scf00038g01634, Peaxi162Scf00049g02614, Peaxi162Scf01165g00217, Peaxi162Scf01132g00315, Peaxi162Scf00378g00620, Peaxi162Scf00186g01311, Peaxi162Scf00444g00320, Peaxi162Scf00484g00020, Peaxi162Scf00362g00220, Peaxi162Scf00498g00316, Peaxi162Scf00904g00467, Peaxi162Scf00177g00216, Peaxi162Scf00037g00230, Peaxi162Scf00344g00185, Peaxi162Scf00314g00936, Peaxi162Scf00003g03752,
Peaxi162Scf00603g00414, Peaxi162Scf00472g00069, Peaxi162Scf00038g02452, Peaxi162Scf00003g05120, Peaxi162Scf01256g00224, Peaxi162Scf00189g00119, Peaxi162Scf00028g00194, Peaxi162Scf00451g00937, Peaxi162Scf00297g00048, Peaxi162Scf00560g00618, Peaxi162Scf00140g01310, Peaxi162Scf01118g00004, Peaxi162Scf00009t00031, Peaxi162Scf00128g00841, Peaxi162Scf00106g00424, Peaxi162Scf00064g01325, Peaxi162Scf00614g00038, Peaxi162Scf00975g00132, Peaxi162Scf00007g00072, Peaxi162Scf00021g01316, Peaxi162Scf00366g00626, Peaxi162Scf00342t00056, Peaxi162Scf00498g00030, Peaxi162Scf00663g00319, Peaxi162Scf00463g00322,
Peaxi162Scf00386g00615, Peaxi162Scf00020g02335, Peaxi162Scf00612g00019, Peaxi162Scf00018g00228, Peaxi162Scf00262g00119, Peaxi162Scf00456g00037, Peaxi162Scf00456g00028, Peaxi162Scf00126g00107, Peaxi162Scf00043g00177, Peaxi162Scf00304g00919, Peaxi162Scf00324g00005, Peaxi162Scf00407g00623, Peaxi162Scf00701g00031, Peaxi162Scf00371g00057, Peaxi162Scf00135g01010, Peaxi162Scf00066g01932, Peaxi162Scf00237g00101, Peaxi162Scf00102g00124, Peaxi162Scf00380g00518, Peaxi162Scf00007g01226, Peaxi162Scf00467g00051, Peaxi162Scf00160g00917, Peaxi162Scf00330g00012, Peaxi162Scf00025g03227, Peaxi162Scf00102g00163,
Peaxi162Scf01007g00110, Peaxi162Scf00299g00637, Peaxi162Scf00345g00516, Peaxi162Scf00328g00015, Peaxi162Scf00111g00526, Peaxi162Scf00225g00014, Peaxi162Scf00659g00036, Peaxi162Scf00832g00327, Peaxi162Scf00038g00222, Peaxi162Scf00397g00016, Peaxi162Scf00648g00315, Peaxi162Scf00038g01325, Peaxi162Scf00017g02715, Peaxi162Scf00030g00515, Peaxi162Scf01350g00019, Peaxi162Scf00069g00212, Peaxi162Scf00016t00298, Peaxi162Scf00818g00320, Peaxi162Scf00624g00918, Peaxi162Scf00217g00025, Peaxi162Scf00052g01611, Peaxi162Scf00601g00047, Peaxi162Scf01242g00120, Peaxi162Scf00222g00235, Peaxi162Scf00013g00122,
Peaxi162Scf00003g00125, Peaxi162Scf00045g01119, Peaxi162Scf00578g00032, Peaxi162Scf00296g00028, Peaxi162Scf00237g02224, Peaxi162Scf00450g00078, Peaxi162Scf00515g00420, Peaxi162Scf00128g00632, Peaxi162Scf00003t00381, Peaxi162Scf00525g00622, Peaxi162Scf00047g00204, Peaxi162Scf00045g00327, Peaxi162Scf00585g00076, Peaxi162Scf00688g00427, Peaxi162Scf00440g00043, Peaxi162Scf00171g00031, Peaxi162Scf00039g00072, Peaxi162Scf00285g00214, Peaxi162Scf00774g00126, Peaxi162Scf00126g00124, Peaxi162Scf00038g02250, Peaxi162Scf00123g00067, Peaxi162Scf00174g00105, Peaxi162Scf00136g00620, Peaxi162Scf00004g00010,
Peaxi162Scf00119g00510, Peaxi162Scf00915g00025, Peaxi162Scf00133g01414, Peaxi162Scf00014g02122, Peaxi162Scf00359g00096, Peaxi162Scf00362g01118, Peaxi162Scf00374g00620, Peaxi162Scf00366g00123, Peaxi162Scf00270g00516, Peaxi162Scf00379g00110, Peaxi162Scf00401g00810, Peaxi162Scf00208g00131, Peaxi162Scf00045g01023, Peaxi162Scf00979g00024, Peaxi162Scf00017g02228, Peaxi162Scf00592g00042, Peaxi162Scf01713g00018, Peaxi162Scf00083g02016, Peaxi162Scf00889g00013, Peaxi162Scf00130g00423, Peaxi162Scf00760g00127, Peaxi162Scf00328g00219, Peaxi162Scf00083g00425, Peaxi162Scf00096g00093, Peaxi162Scf00745g00012,
Peaxi162Scf00066g00168, Peaxi162Scf00602g00055, Peaxi162Scf00557g00216, Peaxi162Scf00823g00024, Peaxi162Scf00025g02910, Peaxi162Scf00101g01412, Peaxi162Scf00111g00021, Peaxi162Scf00012g01813, Peaxi162Scf00547g00069, Peaxi162Scf00434g00734, Peaxi162Scf00732g00442, Peaxi162Scf00611g00218, Peaxi162Scf00647g00521, Peaxi162Scf00328g00218, Peaxi162Scf00110g00197, Peaxi162Scf00416g00116, Peaxi162Scf00141g00095, Peaxi162Scf00071g00913, Peaxi162Scf00691g00055, Peaxi162Scf00025g03018, Peaxi162Scf01309g00008, Peaxi162Scf00084g00313, Peaxi162Scf00082g00006, Peaxi162Scf00064g00736, Peaxi162Scf00231g01223,
Peaxi162Scf00076g00919, Peaxi162Scf00386g00931, Peaxi162Scf00111g01456, Peaxi162Scf00111g00920, Peaxi162Scf00274g00850, Peaxi162Scf00007g00638, Peaxi162Scf00579g00064, Peaxi162Scf00627g00015, Peaxi162Scf00001g04121, Peaxi162Scf00333g00074, Peaxi162Scf00003g00728, Peaxi162Scf00386g00919, Peaxi162Scf00519g00116, Peaxi162Scf00689g00542, Peaxi162Scf00286g00233, Peaxi162Scf00541g00527, Peaxi162Scf00154g00226, Peaxi162Scf74945g00001, Peaxi162Scf00286g10022, Peaxi162Scf00386g00096, Peaxi162Scf00074g00153, Peaxi162Scf00111g00633, Peaxi162Scf00064g01134, Peaxi162Scf00921g00239, Peaxi162Scf00231g01017,
Peaxi162Scf00360g00618, Peaxi162Scf00673g00136, Peaxi162Scf00370g00071, Peaxi162Scf00016g02734, Peaxi162Scf00540g00515, Peaxi162Scf00305g00129, Peaxi162Scf00342t00414, Peaxi162Scf00032g00017, Peaxi162Scf00516g00645, Peaxi162Scf00318g00811, Peaxi162Scf00227g00108, Peaxi162Scf00821g00315, Peaxi162Scf00286g00447, Peaxi162Scf00102g00931, Peaxi162Scf00092g00064, Peaxi162Scf00465g00119, Peaxi162Scf00901g00420, Peaxi162Scf01011g00211, Peaxi162Scf00223g00810, Peaxi162Scf00357g00065, Peaxi162Scf00380g00016, Peaxi162Scf00050g00633, Peaxi162Scf00331g00003, Peaxi162Scf00071g00095, Peaxi162Scf00184g00003,
Peaxi162Scf00542g00059, Peaxi162Scf00213g00113, Peaxi162Scf00382g00061, Peaxi162Scf00045g00226, Peaxi162Scf00123g00122, Peaxi162Scf00854g00221, Peaxi162Scf00784g00034, Peaxi162Scf00585g00513, Peaxi162Scf00146g00049, Peaxi162Scf00566g00031, Peaxi162Scf00168g01610, Peaxi162Scf00049g00208, Peaxi162Scf00342t00520, Peaxi162Scf00314g00047, Peaxi162Scf01336g00020, Peaxi162Scf00879g00018, Peaxi162Scf00904g00453, Peaxi162Scf00329g00017, Peaxi162Scf00284g01042, Peaxi162Scf00152g00433, Peaxi162Scf00258g00114, Peaxi162Scf01176g00022, Peaxi162Scf00445g00079, Peaxi162Scf00362g00846, Peaxi162Scf00781g00210,
Peaxi162Scf00708g00013, Peaxi162Scf00198g00412, Peaxi162Scf00620g00012, Peaxi162Scf00136g00115, Peaxi162Scf00318g00041, Peaxi162Scf00102g00410, Peaxi162Scf00099g00061, Peaxi162Scf00001g00262, Peaxi162Scf00420g00249, Peaxi162Scf00408g00521, Peaxi162Scf00133g00527, Peaxi162Scf00269t00021, Peaxi162Scf00226g00112, Peaxi162Scf00912g00020, Peaxi162Scf00032g00063, Peaxi162Scf00059g00129, Peaxi162Scf00178g00613, Peaxi162Scf00265g00035, Peaxi162Scf00216g00145, Peaxi162Scf00376g00210, Peaxi162Scf00758g00054, Peaxi162Scf00398g00058, Peaxi162Scf01132g00319, Peaxi162Scf00700g00029, Peaxi162Scf00078g01420,
Peaxi162Scf00841g00041, Peaxi162Scf00038g02213, Peaxi162Scf00411g00710, Peaxi162Scf00880g00014, Peaxi162Scf00841g00002, Peaxi162Scf00007g01332, Peaxi162Scf00134g02031, Peaxi162Scf00540g00061, Peaxi162Scf00068g01814, Peaxi162Scf00045g01313, Peaxi162Scf00159g01649, Peaxi162Scf00319g00010, Peaxi162Scf00270g00317, Peaxi162Scf00037g00631, Peaxi162Scf00688g00350, Peaxi162Scf00042g02411, Peaxi162Scf00140g00212, Peaxi162Scf00565g00047, Peaxi162Scf00421g00007, Peaxi162Scf00107g01115, Peaxi162Scf00027g00184, Peaxi162Scf00060g02815, Peaxi162Scf00695g00517, Peaxi162Scf01083g00013, Peaxi162Scf00222g00236,
Peaxi162Scf00542g00510, Peaxi162Scf00324g00025, Peaxi162Scf00176g01521, Peaxi162Scf00444g00859, Peaxi162Scf00105g01011, Peaxi162Scf00981g00419, Peaxi162Scf00009g00286, Peaxi162Scf00245g00324, Peaxi162Scf00063g02324, Peaxi162Scf00362g00628, Peaxi162Scf00015g00040, Peaxi162Scf00047g01322, Peaxi162Scf00817g00116, Peaxi162Scf00042g01214, Peaxi162Scf00006g00418, Peaxi162Scf00993g00028, Peaxi162Scf00060g00017, Peaxi162Scf00065g01425, Peaxi162Scf00121g00048, Peaxi162Scf00091g00615, Peaxi162Scf01105g00217, Peaxi162Scf00342g00098, Peaxi162Scf00848g00317, Peaxi162Scf00071g01115, Peaxi162Scf00510g00001,
Peaxi162Scf01546g00001, Peaxi162Scf00092g00016, Peaxi162Scf00182g00101, Peaxi162Scf00436g00007, Peaxi162Scf00714g00331, Peaxi162Scf00031g00232, Peaxi162Scf00484g00012, Peaxi162Scf00047g00631, Peaxi162Scf00928g00126, Peaxi162Scf00928g00136, Peaxi162Scf00700g00150, Peaxi162Scf00412g00029, Peaxi162Scf00145g00156, Peaxi162Scf00096g01116, Peaxi162Scf00175g00426, Peaxi162Scf00011t00314, Peaxi162Scf00363g00323, Peaxi162Scf00684g00563, Peaxi162Scf00288g00814, Peaxi162Scf00062g01417, Peaxi162Scf00589g00524, Peaxi162Scf00921g00247, Peaxi162Scf00179g00316, Peaxi162Scf00007g02310, Peaxi162Scf00304g01311,
Peaxi162Scf00064g01323, Peaxi162Scf00376g00834, Peaxi162Scf00209g00838, Peaxi162Scf00472g00039, Peaxi162Scf00342g01217, Peaxi162Scf00046g00719, Peaxi162Scf01385g00030, Peaxi162Scf00848g00118, Peaxi162Scf00090g00073, Peaxi162Scf00132g01411, Peaxi162Scf00690g00214, Peaxi162Scf00106g00618, Peaxi162Scf00286g00223, Peaxi162Scf00152t00041, Peaxi162Scf00377g00042, Peaxi162Scf00030g02412, Peaxi162Scf00020g00814, Peaxi162Scf00135g00128, Peaxi162Scf00325g00713, Peaxi162Scf00078g00626, Peaxi162Scf00382g00026, Peaxi162Scf00425g00006, Peaxi162Scf00559g00421, Peaxi162Scf00194g00218, Peaxi162Scf00088g01714,
Peaxi162Scf00089g00238, Peaxi162Scf00064g01529, Peaxi162Scf00744g00347, Peaxi162Scf00362g00534, Peaxi162Scf00463g00320, Peaxi162Scf00714g00330, Peaxi162Scf00096g00129, Peaxi162Scf00620g00543, Peaxi162Scf00564g00214, Peaxi162Scf00165g00075, Peaxi162Scf00602g00421, Peaxi162Scf00379g00054, Peaxi162Scf00769g00003, Peaxi162Scf00036g02020, Peaxi162Scf00409g00063, Peaxi162Scf00100g00081, Peaxi162Scf01133g00017, Peaxi162Scf00041g01015, Peaxi162Scf00011g01847, Peaxi162Scf00207g01032, Peaxi162Scf00758g00412, Peaxi162Scf00328g00119, Peaxi162Scf00167g01120, Peaxi162Scf01567g00009, Peaxi162Scf00681g00331,
Peaxi162Scf00391g00618, Peaxi162Scf00945g00121, Peaxi162Scf00673g00046, Peaxi162Scf02754g00013, Peaxi162Scf00203g00142, Peaxi162Scf00207g01542, Peaxi162Scf00222g01020, Peaxi162Scf00085g00115, Peaxi162Scf00089g00624, Peaxi162Scf00110g02023, Peaxi162Scf00077g00164, Peaxi162Scf00368g00111, Peaxi162Scf00160g01034, Peaxi162Scf00332g00617, Peaxi162Scf00247g00012, Peaxi162Scf00365g00410, Peaxi162Scf00016g00224, Peaxi162Scf00481g00732, Peaxi162Scf00976g00112, Peaxi162Scf00120g00067, Peaxi162Scf00047g00633, Peaxi162Scf00575g00211, Peaxi162Scf01018g00311, Peaxi162Scf00670g00216, Peaxi162Scf00516g00518,
Peaxi162Scf00007g00185, Peaxi162Scf00854g00031, Peaxi162Scf00035g02716, Peaxi162Scf00599g00123, Peaxi162Scf00232g00528, Peaxi162Scf00020g02024, Peaxi162Scf00970g00160, Peaxi162Scf00176g00155, Peaxi162Scf00038g02541, Peaxi162Scf00151g00069, Peaxi162Scf00238g01110, Peaxi162Scf00047g00710, Peaxi162Scf00587g00410, Peaxi162Scf00007g02541, Peaxi162Scf00074g00101, Peaxi162Scf00205g00139, Peaxi162Scf00201g00118, Peaxi162Scf00384g00423, Peaxi162Scf00582g00016, Peaxi162Scf00001g00433, Peaxi162Scf00111g01236, Peaxi162Scf00383t00032, Peaxi162Scf00001g00481, Peaxi162Scf00016t00001, Peaxi162Scf00788g00218,
Peaxi162Scf00816g00006, Peaxi162Scf00408g00710, Peaxi162Scf00224g00062, Peaxi162Scf00461g01011, Peaxi162Scf00097g01013, Peaxi162Scf00828g00017, Peaxi162Scf00370g00058, Peaxi162Scf00146g00097, Peaxi162Scf00264g00010, Peaxi162Scf00136g00006, Peaxi162Scf00064g01426, Peaxi162Scf00014g00126, Peaxi162Scf00316g00001, Peaxi162Scf00811g00441, Peaxi162Scf00019g00012, Peaxi162Scf00575g00045, Peaxi162Scf00683g00137, Peaxi162Scf00253g00038, Peaxi162Scf00745g00320, Peaxi162Scf00068g00216, Peaxi162Scf00147g01918, Peaxi162Scf00430g00515, Peaxi162Scf00575g00622, Peaxi162Scf00401g00329, Peaxi162Scf00274g00855,
Peaxi162Scf00577g00064, Peaxi162Scf00362g00249, Peaxi162Scf00294g00813, Peaxi162Scf00369g00016, Peaxi162Scf00329g00935, Peaxi162Scf00351g00121, Peaxi162Scf00548g00223, Peaxi162Scf00128g00169, Peaxi162Scf00575g00314, Peaxi162Scf00001g00044, Peaxi162Scf00589g00112, Peaxi162Scf00716g00110, Peaxi162Scf00122g01415, Peaxi162Scf00445g00511, Peaxi162Scf00017g02344, Peaxi162Scf00695g00516, Peaxi162Scf00194g00722, Peaxi162Scf00015g00521, Peaxi162Scf00677g00336, Peaxi162Scf00570g00051, Peaxi162Scf00342t00532, Peaxi162Scf00565g00812, Peaxi162Scf00382g00034, Peaxi162Scf00540g00137, Peaxi162Scf00013g03440,
Peaxi162Scf00258g00718, Peaxi162Scf00003g00329, Peaxi162Scf00420g00547, Peaxi162Scf00007g00823, Peaxi162Scf00049g00077, Peaxi162Scf00048g00816, Peaxi162Scf00332g00430, Peaxi162Scf00642g00065, Peaxi162Scf00501g00324, Peaxi162Scf00075g01553, Peaxi162Scf00167g00725, Peaxi162Scf00003g01323, Peaxi162Scf00003g00491, Peaxi162Scf00390g00043, Peaxi162Scf00076g00532, Peaxi162Scf00160g01418, Peaxi162Scf00550g00546, Peaxi162Scf00558g00311, Peaxi162Scf00490g00022, Peaxi162Scf00270g01116, Peaxi162Scf00025g02916, Peaxi162Scf00617g00002, Peaxi162Scf00515g00048, Peaxi162Scf00795t00021, Peaxi162Scf00223g01010,
Peaxi162Scf00105g01227, Peaxi162Scf00016g00148, Peaxi162Scf00485g01218, Peaxi162Scf00406g00023, Peaxi162Scf00201g00346, Peaxi162Scf00121g00213, Peaxi162Scf00732g00137, Peaxi162Scf00362g00094, Peaxi162Scf00089g00422, Peaxi162Scf00175g00919, Peaxi162Scf00048g01417, Peaxi162Scf00038g02138, Peaxi162Scf41426g00001, Peaxi162Scf00322g00917, Peaxi162Scf00169g01410, Peaxi162Scf00157g01535, Peaxi162Scf00233g00069, Peaxi162Scf01677g00006, Peaxi162Scf00369g00065, Peaxi162Scf00760g00035, Peaxi162Scf00057g00623, Peaxi162Scf01372g00048, Peaxi162Scf00203g00069, Peaxi162Scf00222g00211, Peaxi162Scf00817g00023,
Peaxi162Scf00003g01818, Peaxi162Scf01183g00139, Peaxi162Scf01122g00019, Peaxi162Scf00320g00013, Peaxi162Scf00065g10111, Peaxi162Scf00062g00217, Peaxi162Scf00359g00031, Peaxi162Scf00440g00223, Peaxi162Scf00362g00535, Peaxi162Scf00412t00021, Peaxi162Scf00047g01611, Peaxi162Scf00406g00132, Peaxi162Scf00014g00021, Peaxi162Scf00206g01515, Peaxi162Scf00016g00238, Peaxi162Scf00207g01539, Peaxi162Scf00108g00003, Peaxi162Scf00232g00529, Peaxi162Scf00757g00008, Peaxi162Scf00525g00018, Peaxi162Scf01081g00020, Peaxi162Scf00487g00218, Peaxi162Scf00365g10014, Peaxi162Scf00362g00651, Peaxi162Scf00200g01717,
Peaxi162Scf00821g00112, Peaxi162Scf00130g00127, Peaxi162Scf00074g01135, Peaxi162Scf00196g00076, Peaxi162Scf00003g05235, Peaxi162Scf00241g00812, Peaxi162Scf01312g00064, Peaxi162Scf00132g00516, Peaxi162Scf00287g00122, Peaxi162Scf00209g00717, Peaxi162Scf00042g00077, Peaxi162Scf00205g00817, Peaxi162Scf00269g00079, Peaxi162Scf00658g00029, Peaxi162Scf00330t00011, Peaxi162Scf00068g00085, Peaxi162Scf00553g00216, Peaxi162Scf00004g04121, Peaxi162Scf01365g00030, Peaxi162Scf00570g00004, Peaxi162Scf00458g00012, Peaxi162Scf01544g00020, Peaxi162Scf00001g00065, Peaxi162Scf00003g04334, Peaxi162Scf00078g01332,
Peaxi162Scf01024g00111, Peaxi162Scf00475g00216, Peaxi162Scf00474g00216, Peaxi162Scf00363g00733, Peaxi162Scf00872g00036, Peaxi162Scf00102t00071, Peaxi162Scf00385g00621, Peaxi162Scf00080g00104, Peaxi162Scf00450g00869, Peaxi162Scf00688g00019, Peaxi162Scf00366g00528, Peaxi162Scf00008g02313, Peaxi162Scf00362g01049, Peaxi162Scf00736g00045, Peaxi162Scf00079g00716, Peaxi162Scf00017g02915, Peaxi162Scf00295g00017, Peaxi162Scf00125g01314, Peaxi162Scf00595g00216, Peaxi162Scf00002g00717, Peaxi162Scf00415g00911, Peaxi162Scf00434g00740, Peaxi162Scf00009g00521, Peaxi162Scf00899g00310, Peaxi162Scf00129g01540,
Peaxi162Scf00442g00627, Peaxi162Scf01050g00224, Peaxi162Scf00486g01019, Peaxi162Scf00102g01534, Peaxi162Scf00394g00118, Peaxi162Scf00011g00136, Peaxi162Scf00004g03921, Peaxi162Scf00732g00138, Peaxi162Scf00105g00059, Peaxi162Scf00314g00535, Peaxi162Scf00201g00248, Peaxi162Scf00068g00247, Peaxi162Scf00153g00103, Peaxi162Scf00212t00014, Peaxi162Scf00052g00098, Peaxi162Scf00445g00614, Peaxi162Scf00016g00526, Peaxi162Scf00690g00006, Peaxi162Scf00065g00519, Peaxi162Scf00522g00115, Peaxi162Scf00065g01031, Peaxi162Scf00247g00314, Peaxi162Scf00038g01719, Peaxi162Scf01667g00006, Peaxi162Scf00210g00617,
Peaxi162Scf00753g00440, Peaxi162Scf00114g00035, Peaxi162Scf00897g00017, Peaxi162Scf00129g00324, Peaxi162Scf00176g00133, Peaxi162Scf00108g00131, Peaxi162Scf00474g00018, Peaxi162Scf00130g00326, Peaxi162Scf00187g00127, Peaxi162Scf00037g01216, Peaxi162Scf01644g00002, Peaxi162Scf01290g00019, Peaxi162Scf00603g00031, Peaxi162Scf00328g00120, Peaxi162Scf00422g00310, Peaxi162Scf00126g00418, Peaxi162Scf00015t00161, Peaxi162Scf00001g13011, Peaxi162Scf00301t00111, Peaxi162Scf00473g00212, Peaxi162Scf00038g00734, Peaxi162Scf00303g00004, Peaxi162Scf65921g00001, Peaxi162Scf00152g00533, Peaxi162Scf00751t00031,
Peaxi162Scf00825g00022, Peaxi162Scf01421g00012, Peaxi162Scf00291g00046, Peaxi162Scf00091g01310, Peaxi162Scf00620g00621, Peaxi162Scf02097g00017, Peaxi162Scf00860g00029, Peaxi162Scf00646g00513, Peaxi162Scf00745g00810, Peaxi162Scf00209g00227, Peaxi162Scf00037g00328, Peaxi162Scf00500g00117, Peaxi162Scf00352g00074, Peaxi162Scf00363g00019, Peaxi162Scf00896g00010, Peaxi162Scf00285g00061, Peaxi162Scf00227g00008, Peaxi162Scf00336g00045, Peaxi162Scf00128g01613, Peaxi162Scf00635g00051, Peaxi162Scf00521g00028, Peaxi162Scf00281g00413, Peaxi162Scf00535g00616, Peaxi162Scf00128g00175, Peaxi162Scf00147g01814,
Peaxi162Scf00242g00913, Peaxi162Scf00373g00116, Peaxi162Scf00218g00312, Peaxi162Scf00021g01723, Peaxi162Scf01205g00153, Peaxi162Scf00215g10114, Peaxi162Scf00065g00029, Peaxi162Scf00156g00075, Peaxi162Scf00050g00819, Peaxi162Scf00457g00054, Peaxi162Scf00152g01342, Peaxi162Scf00081g00126, Peaxi162Scf00472g00413, Peaxi162Scf00886g00015, Peaxi162Scf00328g00618, Peaxi162Scf00364g00014, Peaxi162Scf00170g01229, Peaxi162Scf00790g00012, Peaxi162Scf00302g00312, Peaxi162Scf00012g01926, Peaxi162Scf00317g00616, Peaxi162Scf00714g00432, Peaxi162Scf01215g00017, Peaxi162Scf00901g00419, Peaxi162Scf00668g00117,
Peaxi162Scf00003g02335, Peaxi162Scf00274g00026, Peaxi162Scf00067g00233, Peaxi162Scf00463g00121, Peaxi162Scf00011g00271, Peaxi162Scf00066g00223, Peaxi162Scf00090g00126, Peaxi162Scf00608g00058, Peaxi162Scf00777g00049, Peaxi162Scf00293g00720, Peaxi162Scf00039g00420, Peaxi162Scf00011t00310, Peaxi162Scf01235g00009, Peaxi162Scf00003g02548, Peaxi162Scf00021g01018, Peaxi162Scf00170g01336, Peaxi162Scf00392g00111, Peaxi162Scf00192g01018, Peaxi162Scf00017g02830, Peaxi162Scf00409g00522, Peaxi162Scf00164g00612, Peaxi162Scf00516g00670, Peaxi162Scf00546g00534, Peaxi162Scf00098g00113, Peaxi162Scf00133g00166,
Peaxi162Scf00021g00151, Peaxi162Scf01221g00039, Peaxi162Scf00102g00165, Peaxi162Scf00102g01874, Peaxi162Scf00015g02810, Peaxi162Scf00003g00428, Peaxi162Scf00560g00011, Peaxi162Scf00463g00014, Peaxi162Scf00870g00217, Peaxi162Scf00955g00214, Peaxi162Scf01163g00028, Peaxi162Scf00117g00166, Peaxi162Scf01024g00323, Peaxi162Scf00052g01013, Peaxi162Scf00440g00046, Peaxi162Scf00643g00536, Peaxi162Scf00736g00425, Peaxi162Scf00009g02529, Peaxi162Scf00037g01026, Peaxi162Scf00450g00126, Peaxi162Scf00196t00021, Peaxi162Scf00420g00432, Peaxi162Scf00116g00083, Peaxi162Scf00651g00617, Peaxi162Scf00198g00516,
Peaxi162Scf00017g01720, Peaxi162Scf00793g00344, Peaxi162Scf01364g00001, Peaxi162Scf00003g00123, Peaxi162Scf00029g02618, Peaxi162Scf00015g00326, Peaxi162Scf00016g00515, Peaxi162Scf00003g03543, Peaxi162Scf00389g00039, Peaxi162Scf00016g02244, Peaxi162Scf00027g00225, Peaxi162Scf00096g00004, Peaxi162Scf00914g00315, Peaxi162Scf00480g00058, Peaxi162Scf00424g00814, Peaxi162Scf00701g00513, Peaxi162Scf00073g01424, Peaxi162Scf00016t00101, Peaxi162Scf00341g00821, Peaxi162Scf00264g00625, Peaxi162Scf00140g01356, Peaxi162Scf00338g00813, Peaxi162Scf00072g00011, Peaxi162Scf00173g00514, Peaxi162Scf00722g00015,
Peaxi162Scf00553g00540, Peaxi162Scf00685g00711, Peaxi162Scf00053g00716, Peaxi162Scf00198g00411, Peaxi162Scf00034g00825, Peaxi162Scf00117g00111, Peaxi162Scf00060g01112, Peaxi162Scf00130g00620, Peaxi162Scf01424g00013, Peaxi162Scf00420g00554, Peaxi162Scf00241g00037, Peaxi162Scf00390g00824, Peaxi162Scf00789g00529, Peaxi162Scf00452t00031, Peaxi162Scf00498g00731, Peaxi162Scf00643g00012, Peaxi162Scf01838g00003, Peaxi162Scf01205g00193, Peaxi162Scf01010g00215, Peaxi162Scf00266g00512, Peaxi162Scf00207g01231, Peaxi162Scf01375g00012, Peaxi162Scf00000g00776, Peaxi162Scf00135g00132, Peaxi162Scf00000g00381,
Peaxi162Scf00003g02550, Peaxi162Scf00129g01539, Peaxi162Scf00001g10217, Peaxi162Scf01633g00003, Peaxi162Scf00273g00315, Peaxi162Scf00021g01412, Peaxi162Scf00037g00125, Peaxi162Scf00064g01321, Peaxi162Scf00000g00814, Peaxi162Scf00544g00044, Peaxi162Scf00362g00151, Peaxi162Scf00362g00841, Peaxi162Scf00377g00827, Peaxi162Scf00062g01212, Peaxi162Scf00525g00059, Peaxi162Scf00411g00062, Peaxi162Scf00689g00337, Peaxi162Scf00878g00015, Peaxi162Scf01694g00020, Peaxi162Scf00062g00220, Peaxi162Scf00083g00176, Peaxi162Scf01238g00116, Peaxi162Scf00058g00268, Peaxi162Scf00284g00220, Peaxi162Scf00342t00510,
Peaxi162Scf00982g00026, Peaxi162Scf00481g00041, Peaxi162Scf00469g00321, Peaxi162Scf00244g00910, Peaxi162Scf01013g00124, Peaxi162Scf00028g00117, Peaxi162Scf00016g00203, Peaxi162Scf00592g00463, Peaxi162Scf00286g00341, Peaxi162Scf01238g00114, Peaxi162Scf00611g00020, Peaxi162Scf00011g00065, Peaxi162Scf00129g00132, Peaxi162Scf00130g01212, Peaxi162Scf00066g01936, Peaxi162Scf00420g00245, Peaxi162Scf00074g01144, Peaxi162Scf00057g00006, Peaxi162Scf00825g00233, Peaxi162Scf00085g02316, Peaxi162Scf00115g00127, Peaxi162Scf00628g00029, Peaxi162Scf00673g00012, Peaxi162Scf00001g00201, Peaxi162Scf00842g00017,
Peaxi162Scf00222g00023, Peaxi162Scf00072g01014, Peaxi162Scf00702g00035, Peaxi162Scf00237g00132, Peaxi162Scf00000t00712, Peaxi162Scf00256g00028, Peaxi162Scf00006g10316, Peaxi162Scf00021g01517, Peaxi162Scf00910g00019, Peaxi162Scf00236g00216, Peaxi162Scf00269g00151, Peaxi162Scf00066g00526, Peaxi162Scf00105g00313, Peaxi162Scf00155g00069, Peaxi162Scf01029g00041, Peaxi162Scf00185g01627, Peaxi162Scf00129g01423, Peaxi162Scf00461g00057, Peaxi162Scf00988g00321, Peaxi162Scf00100g00063, Peaxi162Scf00003g00394, Peaxi162Scf00192g00828, Peaxi162Scf00038g00824, Peaxi162Scf00606g00511, Peaxi162Scf01212g00003,
Peaxi162Scf00179g01014, Peaxi162Scf01215g00003, Peaxi162Scf00125g00511, Peaxi162Scf00193g00117, Peaxi162Scf00313g00815, Peaxi162Scf00357g00428, Peaxi162Scf00051g01310, Peaxi162Scf00577g00213, Peaxi162Scf00195g00522, Peaxi162Scf00085g00235, Peaxi162Scf00623g00056, Peaxi162Scf00296g00055, Peaxi162Scf00063g02323, Peaxi162Scf00002g00017, Peaxi162Scf00580g00419, Peaxi162Scf00003g05239, Peaxi162Scf00024g00291, Peaxi162Scf00010g00072, Peaxi162Scf00420g00064, Peaxi162Scf00649g00054, Peaxi162Scf00362g00143, Peaxi162Scf00802g00030, Peaxi162Scf00015g00622, Peaxi162Scf00008g00817, Peaxi162Scf00300g00727,
Peaxi162Scf00055g02312, Peaxi162Scf00136g00616, Peaxi162Scf00189g00522, Peaxi162Scf00521g00119, Peaxi162Scf00848g00025, Peaxi162Scf01623g00014, Peaxi162Scf00690g00113, Peaxi162Scf00660g00816, Peaxi162Scf01062g00216, Peaxi162Scf00087g00221, Peaxi162Scf00064g01717, Peaxi162Scf01310g00029, Peaxi162Scf00684g00323, Peaxi162Scf00526t00061, Peaxi162Scf00311g00051, Peaxi162Scf00171g00733, Peaxi162Scf01131g00007, Peaxi162Scf00130g01216, Peaxi162Scf00342t00415, Peaxi162Scf00329g00939, Peaxi162Scf00045g01936, Peaxi162Scf00772g00016, Peaxi162Scf00656g00032, Peaxi162Scf01026g00265, Peaxi162Scf00074g00017,
Peaxi162Scf00286g00445, Peaxi162Scf00171g00054, Peaxi162Scf00392g00516, Peaxi162Scf00001t00491, Peaxi162Scf00016g02536, Peaxi162Scf00342g00925, Peaxi162Scf00071g00068, Peaxi162Scf00252g00310, Peaxi162Scf00152g01023, Peaxi162Scf00656g00311, Peaxi162Scf00936g00219, Peaxi162Scf00007g01329, Peaxi162Scf01520t00001, Peaxi162Scf00836g00219, Peaxi162Scf01719g00012, Peaxi162Scf00449g00414, Peaxi162Scf00086g01414, Peaxi162Scf00286g00326, Peaxi162Scf00207g00940, Peaxi162Scf00981g00110, Peaxi162Scf00403g00063, Peaxi162Scf00884g00023, Peaxi162Scf00517g00118, Peaxi162Scf00112g00158, Peaxi162Scf00503g00515,
Peaxi162Scf00309g00510, Peaxi162Scf00208g00068, Peaxi162Scf01178g00115, Peaxi162Scf00159g01028, Peaxi162Scf00528g00419, Peaxi162Scf00128g00107, Peaxi162Scf00234g00042, Peaxi162Scf00081g02226, Peaxi162Scf00345g00124, Peaxi162Scf00342t00521, Peaxi162Scf00000g00303, Peaxi162Scf00977g00002, Peaxi162Scf01238g00003, Peaxi162Scf00060g00023, Peaxi162Scf00327g00026, Peaxi162Scf00124g01724, Peaxi162Scf00694g00439, Peaxi162Scf00016g00193, Peaxi162Scf00840g00021, Peaxi162Scf00418g00085, Peaxi162Scf00394g00620, Peaxi162Scf00007g00315, Peaxi162Scf00658g00065, Peaxi162Scf00100g01517, Peaxi162Scf00427g00052,
Peaxi162Scf00211t00025, Peaxi162Scf00045g00460, Peaxi162Scf00207g00165, Peaxi162Scf00089g01333, Peaxi162Scf00347g00623, Peaxi162Scf01163g00119, Peaxi162Scf00436g00120, Peaxi162Scf01260g00117, Peaxi162Scf00380g00814, Peaxi162Scf00536g00915, Peaxi162Scf00579g00317, Peaxi162Scf00017g02823, Peaxi162Scf00205g01111, Peaxi162Scf00418g00926, Peaxi162Scf00641g00039, Peaxi162Scf00638g00417, Peaxi162Scf00047g02459, Peaxi162Scf00016g01228, Peaxi162Scf00129g01036, Peaxi162Scf00362g00831, Peaxi162Scf00076g00222, Peaxi162Scf00524g00063, Peaxi162Scf01110g00025, Peaxi162Scf00498g00734, Peaxi162Scf00420g00248,
Peaxi162Scf00194g00427, Peaxi162Scf00827g00517, Peaxi162Scf00076g00811, Peaxi162Scf00916g00123, Peaxi162Scf00408g00320, Peaxi162Scf00027g00271, Peaxi162Scf00231g00024, Peaxi162Scf00200g00418, Peaxi162Scf00751g00214, Peaxi162Scf00056g00315, Peaxi162Scf00047g01925, Peaxi162Scf00286g00820, Peaxi162Scf00462g00065, Peaxi162Scf00185g01122, Peaxi162Scf00003g05237, Peaxi162Scf00656g00012, Peaxi162Scf00112g02222, Peaxi162Scf00714g00013, Peaxi162Scf00194g00015, Peaxi162Scf00290g00065, Peaxi162Scf00003g03427, Peaxi162Scf00081g00173, Peaxi162Scf00139g00013, Peaxi162Scf00126g00012, Peaxi162Scf00207g01430,
Peaxi162Scf00371g00319, Peaxi162Scf00845g00225, Peaxi162Scf00684g00560, Peaxi162Scf00500g00714, Peaxi162Scf00337g00002, Peaxi162Scf00222g00327, Peaxi162Scf00207g01546, Peaxi162Scf00899g00022, Peaxi162Scf00188g00081, Peaxi162Scf00015g00003, Peaxi162Scf00045g00639, Peaxi162Scf00149g00719, Peaxi162Scf00788g00213, Peaxi162Scf00130g00828, Peaxi162Scf00216g01419, Peaxi162Scf00179g01016, Peaxi162Scf00463g00018, Peaxi162Scf00045g00186, Peaxi162Scf00011g00238, Peaxi162Scf00033g01322, Peaxi162Scf00007g02536, Peaxi162Scf00286g00727, Peaxi162Scf00026g01920, Peaxi162Scf00673g00434, Peaxi162Scf00037g01030,
Peaxi162Scf00854g00018, Peaxi162Scf00038g00218, Peaxi162Scf00116g00043, Peaxi162Scf00705g00052, Peaxi162Scf00263g00219, Peaxi162Scf00102g01144, Peaxi162Scf00231t00001, Peaxi162Scf00161g01217, Peaxi162Scf00485g00052, Peaxi162Scf00559g00315, Peaxi162Scf00763g00043, Peaxi162Scf00170g01338, Peaxi162Scf00560g00513, Peaxi162Scf00637g00114, Peaxi162Scf00107g00211, Peaxi162Scf01242g00032, Peaxi162Scf00367g00049, Peaxi162Scf00363g00052, Peaxi162Scf00725g00412, Peaxi162Scf00286g00017, Peaxi162Scf00802g00014, Peaxi162Scf00500g00067, Peaxi162Scf00353g00731, Peaxi162Scf00128g00726, Peaxi162Scf00891g00011,
Peaxi162Scf00299g01126, Peaxi162Scf01736g00001, Peaxi162Scf00002g00218, Peaxi162Scf00015g00327, Peaxi162Scf00365g00110, Peaxi162Scf00755g00021, Peaxi162Scf00013g00943, Peaxi162Scf00032g00018, Peaxi162Scf00201g00243, Peaxi162Scf00629g00015, Peaxi162Scf00740g00547, Peaxi162Scf00516g00330, Peaxi162Scf00128g01411, Peaxi162Scf01633g00011, Peaxi162Scf00203g00081, Peaxi162Scf00779g00018, Peaxi162Scf00258g00126, Peaxi162Scf01446g00032, Peaxi162Scf00038g02653, Peaxi162Scf00232g10022, Peaxi162Scf00665g00310, Peaxi162Scf00028g00043, Peaxi162Scf00068g02311, Peaxi162Scf00078g00310, Peaxi162Scf00065g01019

Regulon: Peaxi162Scf00021g00117 targets
